Lipid IV(A) biosynthesis in Desulforapulum autotrophicum HRM2

Class: Glycolipid biosynthesis. Proteins placed by automatic annotation (unreviewed entries).

Sub-pathway: lipid IV(A) from (3R)-3-hydroxytetradecanoyl-[acyl-carrier-protein] and UDP-N-acetyl-alpha-D-glucosamine
Step 1 of 6: acyl-[acyl-carrier-protein]--UDP-N-acetylglucosamine O-acyltransferase (EC 2.3.1.129). Genes: lpxA (HRM2_22440, C0QEK0)
  a (3R)-hydroxyacyl-[ACP] + UDP-N-acetyl-alpha-D-glucosamine = a UDP-3-O-[(3R)-3-hydroxyacyl]-N-acetyl-alpha-D-glucosamine + holo-[ACP] [RHEA:67812]
Step 2 of 6: UDP-3-O-acyl-N-acetylglucosamine deacetylase (EC 3.5.1.108). Genes: lpxC (HRM2_11190, C0QLE5)
  a UDP-3-O-[(3R)-3-hydroxyacyl]-N-acetyl-alpha-D-glucosamine + H2O = a UDP-3-O-[(3R)-3-hydroxyacyl]-alpha-D-glucosamine + acetate [RHEA:67816]
Step 6 of 6: tetraacyldisaccharide 4'-kinase (EC 2.7.1.130). Genes: lpxK (HRM2_18110, C0QBQ1)
  a lipid A disaccharide + ATP = a lipid IVA + ADP + H(+) [RHEA:67840]
